Organism: Bacillus smithii 7_3_47FAA. Proteins placed by automatic annotation (unreviewed entries).

Sub-pathway: S-methyl-5-thio-alpha-D-ribose 1-phosphate from S-methyl-5'-thioadenosine (hydrolase route)
Step 1 of 2: adenosylhomocysteine nucleosidase (EC 3.2.2.9); methylthioadenosine nucleosidase (EC 3.2.2.16). Genes: mtnN (HMPREF1015_00357, G9QPZ0)
  S-methyl-5'-thioadenosine + H2O = 5-(methylsulfanyl)-D-ribose + adenine [RHEA:13617]
  5'-deoxyadenosine + H2O = 5-deoxy-D-ribose + adenine [RHEA:29859]
  S-adenosyl-L-homocysteine + H2O = S-(5-deoxy-D-ribos-5-yl)-L-homocysteine + adenine [RHEA:17805]
Step 2 of 2: S-methyl-5-thioribose kinase (EC 2.7.1.100). Genes: mtnK (HMPREF1015_02437, G9QL27)
  5-(methylsulfanyl)-D-ribose + ATP = 5-(methylsulfanyl)-alpha-D-ribose 1-phosphate + ADP + H(+) [RHEA:22312]

Sub-pathway: L-methionine from S-methyl-5-thio-alpha-D-ribose 1-phosphate
Step 1 of 6: S-methyl-5-thioribose-1-phosphate isomerase (EC 5.3.1.23). Genes: mtnA (HMPREF1015_02438, G9QL28)
  5-(methylsulfanyl)-alpha-D-ribose 1-phosphate = 5-(methylsulfanyl)-D-ribulose 1-phosphate [RHEA:19989]
Step 2 of 6: methylthioribulose 1-phosphate dehydratase (EC 4.2.1.109). Genes: mtnB (HMPREF1015_02431, G9QL21)
  5-(methylsulfanyl)-D-ribulose 1-phosphate = 5-methylsulfanyl-2,3-dioxopentyl phosphate + H2O [RHEA:15549]
Step 3 of 6: 2,3-diketo-5-methylthiopentyl-1-phosphate enolase (EC 5.3.2.5). Genes: mtnW (HMPREF1015_02433, G9QL23)
  5-methylsulfanyl-2,3-dioxopentyl phosphate = 2-hydroxy-5-methylsulfanyl-3-oxopent-1-enyl phosphate [RHEA:18769]
Step 4 of 6: 2-hydroxy-3-keto-5-methylthiopentenyl-1-phosphate phosphatase (EC 3.1.3.87). Genes: mtnX (HMPREF1015_02432, G9QL22)
  2-hydroxy-5-methylsulfanyl-3-oxopent-1-enyl phosphate + H2O = 1,2-dihydroxy-5-(methylsulfanyl)pent-1-en-3-one + phosphate [RHEA:14481]
Step 5 of 6: acireductone dioxygenase (Ni(2+)-requiring) (EC 1.13.11.53); acireductone dioxygenase (Fe(2+)-requiring) (EC 1.13.11.54). Genes: mtnD (HMPREF1015_02430, G9QL20)
  1,2-dihydroxy-5-(methylsulfanyl)pent-1-en-3-one + O2 = 3-(methylsulfanyl)propanoate + CO + formate + 2 H(+) [RHEA:14161]
  1,2-dihydroxy-5-(methylsulfanyl)pent-1-en-3-one + O2 = 4-methylsulfanyl-2-oxobutanoate + formate + 2 H(+) [RHEA:24504]

Pathway: L-methionine biosynthesis via salvage pathway (amino-acid biosynthesis) in Bacillus smithii 7_3_47FAA.
